A KEGG organism pathway
Organism: Homoserinibacter sp. YIM 151385 (Prokaryotes > Bacteria > Actinomycetota > Homoserinibacter)
Projected from a reference pathway through KEGG orthologs, so not all of it need apply to this organism.
Only part of this genome's gene assignments is listed here.

## Genes
  rnc (OF852_06350): ribonuclease III [K03685; EC 3.1.26.3]
  orn (OF852_05650): oligoribonuclease [K13288; EC 3.1.-.-]

Name of this pathway: Ribosome biogenesis in eukaryotes - Homoserinibacter sp. YIM 151385
KEGG pathway hom03008
Class: Genetic Information Processing > Translation

Ribosomes are the cellular factories responsible for making proteins. In eukaryotes, ribosome biogenesis involves the production and correct assembly of four rRNAs and about 80 ribosomal proteins. It requires hundreds of factors not present in the mature particle. In the absence of these proteins, ribosome biogenesis is stalled and cell growth is terminated even under optimal growth conditions. The primary pre-rRNA transcript is assembled into the 90S pre-ribosome, which contains both 40S and 60S assembly factors. Within this complex, the pre-rRNA is cleaved. pre-60S ribosomes are subjected to several sequential processing steps in the nucleoplasm involving numerous assembly intermediates before it is exported to the cytoplasm and matured into the 60S ribosomal subunit. The pre-40S ribosome is matured to the small ribosomal subunit in the cytoplasm by cleavage.
